Carbohydrate-active enzymes of one genome, by CAZy family (locus or protein name [GenBank protein]).
Glycoside Hydrolases (GH) in 14 proteins; GlycosylTransferases (GT) in 22 proteins; Polysaccharide Lyases (PL) in 1 proteins; Carbohydrate Esterases (CE) in 2 proteins; Carbohydrate-Binding Modules (CBM) in 6 proteins

GH1
  NCTC13616_02242 (LacG) [VEB66963.1]
  NCTC13616_00239 (BglA) [VEB63835.1]
GH13
  NCTC13616_01511 (MalA) [VEB65913.1]
  NCTC13616_00417 (TreA) [VEB64197.1]
GH32
  NCTC13616_02081 (ScrB) [VEB66708.1]
GH73
  NCTC13616_01304 [VEB65511.1]
  NCTC13616_02708 [VEB68778.1]
  NCTC13616_00943 (Atl_1) [VEB64990.1]
  NCTC13616_01775 (Atl_2) [VEB66373.1]
  NCTC13616_02351 (Atl_3) [VEB67464.1]
GH170
  NCTC13616_00167 [VEB63687.1]
GHnc
  NCTC13616_02143 (SceD) [VEB66778.1]
  NCTC13616_01437 [VEB65763.1]
  NCTC13616_02629 (IsaA) [VEB68472.1]
GT2
  NCTC13616_00606 (TagX) [VEB64404.1]
  NCTC13616_00672 (YfdH) [VEB64532.1]
  NCTC13616_02733 (IcaA) [VEB68887.1]
  NCTC13616_00230 [VEB63815.1]
  NCTC13616_02623 (CrtQ) [VEB68450.1]
GT4
  NCTC13616_00106 (Pimb_1) [VEB63557.1]
  NCTC13616_01392 (Pimb_2) [VEB65679.1]
  NCTC13616_00134 (CapI) [VEB63615.1]
  NCTC13616_02712 (GftA) [VEB68794.1]
  NCTC13616_00531 (Tage_2) [VEB64316.1]
  NCTC13616_02258 (Tage_3) [VEB67014.1]
  NCTC13616_00137 (CapL) [VEB63621.1]
  NCTC13616_00530 (Tage_1) [VEB64315.1]
GT8
  NCTC13616_02711 [VEB68790.1]
GT26
  NCTC13616_00602 (TagA) [VEB64396.1]
GT28
  NCTC13616_00903 (UgtP) [VEB64927.1]
  NCTC13616_01351 (MurG) [VEB65605.1]
GT51
  NCTC13616_01915 (MgT) [VEB66497.1]
  NCTC13616_01384 (PonA) [VEB65664.1]
  NCTC13616_01725 (SgtA) [VEB66311.1]
GT119
  NCTC13616_01002 (Ftsw_1) [VEB65091.1]
  NCTC13616_02131 (Ftsw_2) [VEB66764.1]
PL8
  NCTC13616_02255 [VEB67002.1]
CE4
  NCTC13616_02735 (IcaB) [VEB68896.1]
CE9
  NCTC13616_00669 (NagA) [VEB64526.1]
CBM50
  NCTC13616_01139 (XlyA) [VEB65272.1]
  NCTC13616_01413 (EbpS) [VEB65719.1]
  NCTC13616_00086 (Spa_1) [VEB63514.1]
  NCTC13616_00724 (LysM) [VEB64635.1]
CBM50+CBM50
  NCTC13616_00632 (SsaA) [VEB64456.1]
CBM50+CBM50+CBM50
  NCTC13616_00406 (AmiD) [VEB64177.1]

The entry described above is Staphylococcus aureus NCTC13616.